Tricarboxylic acid cycle in Pseudonocardia hierapolitana

Class: Carbohydrate metabolism. Proteins placed by automatic annotation (unreviewed entries).

Sub-pathway: (S)-malate from fumarate
Step 1 of 1: fumarate hydratase (EC 4.2.1.2). Genes: fumC (FHX44_112354, A0A561SNP0)
  (S)-malate = fumarate + H2O [RHEA:12460]

Sub-pathway: isocitrate from oxaloacetate
Step 1 of 2: citrate synthase (unknown stereospecificity) (EC 2.3.3.16); citrate (Si)-synthase (EC 2.3.3.1). Genes: FHX44_112654 (A0A561SPG8)
  oxaloacetate + acetyl-CoA + H2O = citrate + CoA + H(+) [RHEA:16845]
Step 2 of 2: aconitate hydratase (EC 4.2.1.3). Genes: FHX44_117600 (A0A561T3I3)
  citrate = D-threo-isocitrate [RHEA:10336]

Sub-pathway: succinyl-CoA from 2-oxoglutarate (dehydrogenase route)
Step 1 of 1: dihydrolipoyllysine-residue succinyltransferase (EC 2.3.1.61); oxoglutarate dehydrogenase (succinyl-transferring) (EC 1.2.4.2). Genes: FHX44_114615 (A0A561SV22)
  N(6)-[(R)-dihydrolipoyl]-L-lysyl-[protein] + succinyl-CoA = N(6)-[(R)-S(8)-succinyldihydrolipoyl]-L-lysyl-[protein] + CoA [RHEA:15213]
  N(6)-[(R)-lipoyl]-L-lysyl-[protein] + 2-oxoglutarate + H(+) = N(6)-[(R)-S(8)-succinyldihydrolipoyl]-L-lysyl-[protein] + CO2 [RHEA:12188]

Sub-pathway: succinate from succinyl-CoA (ligase route)
Step 1 of 1: succinate--CoA ligase (ADP-forming) (EC 6.2.1.5); succinate--CoA ligase (GDP-forming) (EC 6.2.1.4). Genes: sucC (FHX44_112901, A0A561SQ71), sucD (FHX44_112902, A0A561SQ72), sucD (FHX44_114341, A0A561SU72), sucC (FHX44_114340, A0A561SU83)
  succinate + ATP + CoA = succinyl-CoA + ADP + phosphate [RHEA:17661]
  GTP + succinate + CoA = succinyl-CoA + GDP + phosphate [RHEA:22120]

Not placed at a step:
Other members. Genes: FHX44_11526 (A0A561SIJ8), FHX44_112657 (A0A561SPH2), FHX44_117848 (A0A561T468)
